Lysine metabolism in Bordetella holmesii ATCC 51541
Subsystem of EMBL GEMs Bordetella holmesii ATCC 51541, a genome-scale metabolic model of Bordetella holmesii ATCC 51541. It holds 6 reactions and 4 genes.
The model file names no subsystems; reactions are grouped by the subsystem or pathway that their identifiers have in BiGG, VMH, KEGG or MetaCyc, so a group may be only a fragment of its pathway.

- L-Lysine + O2 → CO2 + H+ + H2O + 5-Aminopentanamide in the cytosol. Lysine oxygenase (EC 1.13.12.2), no gene assigned.
- H2O + 5-Aminopentanamide → 5-Aminopentanoate + Ammonia in the cytosol. APENTAMAH (EC 3.5.1.30), encoded by LK440_RS08090 [WP_005013681_1].
- 2-Oxoglutarate + 5-Aminopentanoate ⇌ L-Glutamate + 5-Oxopentanoate in the cytosol. 5-aminopentanoate:2-oxoglutarate aminotransferase (EC 2.6.1.48), no gene assigned.
- H2O + Nicotinamide adenine dinucleotide + 5-Oxopentanoate → 2 H+ + Nicotinamide adenine dinucleotide - reduced + Glutarate in the cytosol. Glutarate-semialdehyde:NAD+ oxidoreductase (EC 1.2.1.20), encoded by LK440_RS10655 [WP_005012834_1] or gabD [WP_005017489_1].
- ATP + Coenzyme A + Glutarate → ADP + Phosphate + Glutaryl-CoA in the cytosol. Glutaryl-CoA synthetase (EC 6.2.1.6), no gene assigned.
- Flavin adenine dinucleotide oxidized + H+ + Glutaryl-CoA → Crotonoyl-CoA + CO2 + Flavin adenine dinucleotide reduced in the cytosol. Glutaryl-CoA dehydrogenase (citosol) (EC 1.3.99.7), encoded by LK440_RS09060 [WP_005013477_1].

Genes: LK440_RS08090, LK440_RS09060, LK440_RS10655, gabD